# Sulfur relay system - Nymphaea colorata (blue-petal water lily)
KEGG pathway ncol04122
Organism: Nymphaea colorata (blue-petal water lily) (Eukaryotes > Plants > Basal angiosperms > Water-lily family)
The steps and any description are KEGG's general ones. This genome's genes are matched to them by orthology.
Class: Genetic Information Processing > Folding, sorting and degradation

Interactions and regulation (reference wiring, genes placed by orthology):
  116261327 [iscS] activates 116264574 [TST].
  116264574 [TST] activates 116258153 [MOCS3].
  116261155 [CTU1] activates 116249523 [CTU2].
  116261327 [iscS] activates 116258153 [MOCS3].
  116260908 [URM1]/116259995 [URM1] activates 116258153 [MOCS3].
  116267113 [MOCS2B] binds 116258153 [MOCS3] and 116257485 [MOCS2A].

Genes:
  116261327: cysteine desulfurase, mitochondrial [K04487; EC 2.8.1.7]
  116264574: thiosulfate/3-mercaptopyruvate sulfurtransferase 2 isoform X1 [K01011; EC 2.8.1.1, 2.8.1.2]
  116260908: ubiquitin-related modifier 1 homolog 2-like [K12161]
  116259995: ubiquitin-related modifier 1 homolog 2-like [K12161]
  116258153: adenylyltransferase and sulfurtransferase MOCS3 [K11996; EC 2.7.7.80, 2.8.1.11]
  116261155: cytoplasmic tRNA 2-thiolation protein 1-like [K14168; EC 2.7.7.-]
  116249523: cytoplasmic tRNA 2-thiolation protein 2 [K14169]
  116257485: molybdopterin synthase sulfur carrier subunit isoform X1 [K21232]
  116267113: molybdopterin synthase catalytic subunit [K03635; EC 2.8.1.12]
  116262342: GTP 3',8-cyclase, mitochondrial isoform X1 [K03639; EC 4.1.99.22]
  116267116: uncharacterized protein LOC116267116 [K03637; EC 4.6.1.17]
